L-valine degradation in Asticcacaulis benevestitus DSM 16100 = ATCC BAA-896

Class: Amino-acid degradation. Proteins placed by automatic annotation (unreviewed entries).

Member: 3-hydroxyisobutyrate dehydrogenase (EC 1.1.1.31). Genes: ABENE_21050 (V4P2H1)
  3-hydroxy-2-methylpropanoate + NAD(+) = 2-methyl-3-oxopropanoate + NADH + H(+) [RHEA:17681]
